Organism: Pusillimonas noertemannii. Proteins placed by automatic annotation (unreviewed entries).

Member: starch synthase (EC 2.4.1.21). Genes: glgA (C7440_2537, A0A2U1CLE3)
  [(1->4)-alpha-D-glucosyl](n) + ADP-alpha-D-glucose = [(1->4)-alpha-D-glucosyl](n+1) + ADP + H(+) [RHEA:18189]
Other members. Genes: glgB (C7440_2540, A0A2U1CLC6)

Pathway: glycogen biosynthesis (glycan biosynthesis) in Pusillimonas noertemannii.
